Propanoate degradation in Sphingobacterium paucimobilis HER1398

Class: Organic acid metabolism. Proteins placed by automatic annotation (unreviewed entries).

Member: methylisocitrate lyase (EC 4.1.3.30). Genes: prpB (M472_08990, U2HUE3)
  (2S,3R)-3-hydroxybutane-1,2,3-tricarboxylate = pyruvate + succinate [RHEA:16809]
